# EGF Signalling Pathway (SMP0120900, PW122163)

Organism: Mus musculus
Category: Protein Pathway / Growth Factor; Gene Regulatory; Kinase Signaling; Cellular Response

## Summary
Epidermal growth factor (EGF) is a potent polypeptide mitogen that initiates its biological activity by interacting with the cell surface. The E G F receptors are both transmembrane proteins with cytosolically exposed tyrosine specific protein kinases which are stimulated by ligand binding. Current data strongly suggests that these kinases are causally linked to many if not all of the biological activities of the EGF receptors. Transmembrane signalling is the result of a composite of ligand-receptor interactions in the endosome (stimulation) and modifications of the primary or quaternary structure of the receptor (activation).

## Proteins
Mitogen-activated protein kinase 3 (Mapk3, Q91YW5); Protein kinase C alpha type (Prkca, P20444); Signal transducer and activator of transcription 1 (Stat1, P42225); Signal transducer and activator of transcription 3 (Stat3, B7ZC17); Pro-epidermal growth factor (Egf, Q6P9J2); Protein kinase C beta type (Prkcb, F2Z441); Serum response factor (Srf, Q9JM73); Mitogen-activated protein kinase 10 (Mapk10, Q9R0U6); Casein kinase II subunit alpha (Csnk2a1, Q8R0X4); Transcription factor AP-1 (Jun, P05627); Epidermal growth factor receptor (Egfr, Q01279); 1-phosphatidylinositol 4,5-bisphosphate phosphodiesterase gamma-1 (Plcg1, Q6P1G1); Disabled homolog 2-interacting protein (Dab2ip, Q80T97); Proto-oncogene c-Fos (Fos, P01101); Tyrosine-protein kinase JAK1 (Jak1, Q62126); Signal transducer and transcription activator 6 (Stat6, Q8R2F1); ETS domain-containing protein Elk-1 (Elk1, Q3V1M9); GTPase HRas (Hras, Q811B9); Mitogen-activated protein kinase kinase kinase 1 (Map3k1, Q9R256); Endophilin-A3 (Sh3gl3, Q62421); Ras-related protein Rab-36 (Rab36, Q8CAM5); Signal transducer and activator of transcription 2 (Stat2, Q64250); Ras-GEF domain-containing family member 1B (Rasgef1b, Q8JZL7); Dual specificity mitogen-activated protein kinase kinase 4 (Map2k4, P47809); RAF proto-oncogene serine/threonine-protein kinase (Raf1, Q9QUU8); Dual specificity mitogen-activated protein kinase kinase 1 (Map2k1, P31938)

## Metabolites
1,2-diacylglycerol; Calcium; Guanosine 3',5'-bis(diphosphate); Guanosine triphosphate; Inositol 1,4,5-trisphosphate; phosphatidylinositol 4,5-diphosphate

## Reactions
1. phosphatidylinositol 4,5-diphosphate => 1,2-diacylglycerol; in Cytoplasm
2. phosphatidylinositol 4,5-diphosphate => Inositol 1,4,5-trisphosphate; in Cytoplasm
3. Guanosine triphosphate => Guanosine 3',5'-bis(diphosphate); in Cytoplasm

## Regulation
1-phosphatidylinositol 4,5-bisphosphate phosphodiesterase gamma_1 activates (+) phosphatidylinositol 4,5-diphosphate
pro-epidermal growth factor activates (+) Epidermal growth factor receptor (Egfr)
Protein kinase C complex (Prkcb, Prkca) activates (+) ETS domain-containing protein Elk_1
1,2-diacylglycerol activates (+) Protein kinase C complex (Prkcb, Prkca)
Dual specificity mitogen-activated protein kinase kinase 4 (Map2k4) activates (+) Mitogen-activated protein kinase 8 without Magnesium
Mitogen-activated protein kinase kinase kinase 1 (Map3k1) without Magnesium activates (+) Dual specificity mitogen-activated protein kinase kinase 4 (Map2k4)
Inositol 1,4,5-trisphosphate activates (+) Calcium
Casein kinase II subunit alpha (Csnk2a1) activates (+) Serum response factor (Srf)
ETS domain-containing protein Elk_1 activates (+) FOS,JUN Complex (Jun, Fos)
Signal transducer and activator of transcription 3 (Stat3) activates (+) STATs (Stat2, Stat3, Stat6, Stat1)
Mitogen-activated protein kinase 8 without Magnesium activates (+) FOS,JUN Complex (Jun, Fos)
Epidermal growth factor receptor (Egfr) activates (+) Son of sevenless homolog 1
Epidermal growth factor receptor (Egfr) activates (+) SHC-transforming protein 1
Epidermal growth factor receptor (Egfr) activates (+) Growth factor receptor-bound protein 2
Ras GTPase-activating protein 1 activates (+) GTPase HRas (Hras) with GDP, Phosphate
Mitogen-activated protein kinase 3 (Mapk3) activates (+) ETS domain-containing protein Elk_1
GTPase HRas with GTP activates (+) GTPase HRas with GDP, Phosphate
Tyrosine-protein kinase JAK1 (Jak1) activates (+) Signal transducer and activator of transcription 3 (Stat3)
Tyrosine-protein kinase JAK1 (Jak1) activates (+) Signal transducer and activator of transcription 1 (Stat1)-alpha/beta
Epidermal growth factor receptor (Egfr) activates (+) Tyrosine-protein kinase JAK1 (Jak1)
Mitogen-activated protein kinase kinase kinase 1 (Map3k1) without Magnesium activates (+) Dual specificity mitogen-activated protein kinase kinase 1 (Map2k1)
RAF proto-oncogene serine/threonine-protein kinase (Raf1) without zinc activates (+) Dual specificity mitogen-activated protein kinase kinase 1 (Map2k1)
GTPase HRas with GTP activates (+) Mitogen-activated protein kinase kinase kinase 1 (Map3k1) without Magnesium
GTPase HRas with GTP activates (+) RAF proto-oncogene serine/threonine-protein kinase (Raf1) without zinc
Dual specificity mitogen-activated protein kinase kinase 1 (Map2k1) activates (+) Mitogen-activated protein kinase 3 (Mapk3)
Son of sevenless homolog 1 activates (+) Guanosine triphosphate
Epidermal growth factor receptor (Egfr) activates (+) Ras GTPase-activating protein 1

## References
PMID 6602382, PMID 6304537, PMID 19468303, PMID 1408137, PMID 7678348, PMID 8125255, PMID 15489334, PMID 8687404, PMID 1714377, PMID 2469625, PMID 2601739, PMID 8321321, PMID 2402470, PMID 8863747